TRNA-queuosine biosynthesis in Pseudomonas chlororaphis

Class: tRNA modification. Proteins placed by automatic annotation (unreviewed entries).

Member: preQ1 synthase (EC 1.7.1.13). Genes: queF (VM99_17070, A0A0G3GJL1)
  7-aminomethyl-7-carbaguanine + 2 NADP(+) = 7-cyano-7-carbaguanine + 2 NADPH + 3 H(+) [RHEA:13409]
Member: tRNA-guanosine(34) preQ1 transglycosylase (EC 2.4.2.29). Genes: tgt (VM99_12645, A0A0G3GEA8)
  7-aminomethyl-7-carbaguanine + guanosine(34) in tRNA = 7-aminomethyl-7-carbaguanosine(34) in tRNA + guanine [RHEA:24104]
Member: S-adenosylmethionine:tRNA ribosyltransferase-isomerase (EC 2.4.99.17). Genes: queA (VM99_12650, A0A0G3GCC2)
  7-aminomethyl-7-carbaguanosine(34) in tRNA + S-adenosyl-L-methionine = epoxyqueuosine(34) in tRNA + adenine + L-methionine + 2 H(+) [RHEA:32155]
Member: epoxyqueuosine reductase (EC 1.17.99.6). Genes: queG (VM99_05360, A0A0G3GFE2)
  epoxyqueuosine(34) in tRNA + AH2 = queuosine(34) in tRNA + A + H2O [RHEA:32159]
